Regulon: Glyma.20G209700 targets (part 2 of 3)
Species: Glycine max
Database: PlantRegMap
Method: promoter scan with the factor's binding motif, no further support

Genes with the motif in their promoter, continued:
Glyma.18G126800, Glyma.16G022600, Glyma.10G176600, Glyma.12G041200, Glyma.17G101900, Glyma.03G081000, Glyma.06G106000, Glyma.18G115000, Glyma.10G089600, Glyma.01G051100, Glyma.18G202200, Glyma.18G186900, Glyma.14G131500, Glyma.06G019400, Glyma.04G012500, Glyma.05G153100, Glyma.07G208600, Glyma.10G135500, Glyma.15G199500, Glyma.16G045600, Glyma.18G256600, Glyma.18G003100, Glyma.01G197600, Glyma.05G102300, Glyma.14G195900,
Glyma.15G192300, Glyma.13G334400, Glyma.20G057700, Glyma.01G037100, Glyma.15G205900, Glyma.18G097000, Glyma.08G082800, Glyma.09G128700, Glyma.19G225300, Glyma.15G215900, Glyma.18G167000, Glyma.20G128600, Glyma.02G181100, Glyma.19G179800, Glyma.13G095300, Glyma.19G134500, Glyma.10G206000, Glyma.11G010100, Glyma.14G203700, Glyma.10G292900, Glyma.11G151900, Glyma.01G179100, Glyma.08G297300, Glyma.16G107500, Glyma.17G240200,
Glyma.02G158700, Glyma.02G228800, Glyma.07G210300, Glyma.03G078000, Glyma.14G020600, Glyma.18G177600, Glyma.07G166800, Glyma.08G254500, Glyma.11G102600, Glyma.11G073200, Glyma.06G093500, Glyma.08G209100, Glyma.13G292200, Glyma.02G282000, Glyma.03G142200, Glyma.05G007000, Glyma.06G286800, Glyma.07G033100, Glyma.18G119900, Glyma.17G203800, Glyma.09G177500, Glyma.01G043000, Glyma.11G091600, Glyma.05G055100, Glyma.08G144400,
Glyma.08G057200, Glyma.20G243200, Glyma.12G056900, Glyma.09G234800, Glyma.05G196000, Glyma.10G057600, Glyma.09G247400, Glyma.14G184700, Glyma.08G210700, Glyma.02G303100, Glyma.02G174300, Glyma.06G293500, Glyma.15G097300, Glyma.05G165800, Glyma.04G008800, Glyma.03G010800, Glyma.12G027200, Glyma.06G168600, Glyma.18G277200, Glyma.03G189900, Glyma.19G197100, Glyma.18G107100, Glyma.07G079900, Glyma.15G136600, Glyma.11G123200,
Glyma.12G102800, Glyma.06G195300, Glyma.14G061500, Glyma.03G005700, Glyma.10G210100, Glyma.11G060700, Glyma.05G153700, Glyma.06G299700, Glyma.02G160200, Glyma.14G157400, Glyma.16G172500, Glyma.15G004900, Glyma.13G331700, Glyma.03G050400, Glyma.01G203700, Glyma.13G104700, Glyma.17G171300, Glyma.08G341600, Glyma.17G230800, Glyma.12G180400, Glyma.12G051600, Glyma.19G168700, Glyma.05G008300, Glyma.13G322300, Glyma.17G235700,
Glyma.15G029800, Glyma.10G026300, Glyma.18G109900, Glyma.07G043900, Glyma.08G110400, Glyma.02G138000, Glyma.02G231300, Glyma.10G107900, Glyma.08G328400, Glyma.13G250100, Glyma.11G199600, Glyma.12G095800, Glyma.06G126000, Glyma.05G031800, Glyma.17G223800, Glyma.12G107500, Glyma.14G175600, Glyma.06G147200, Glyma.02G117400, Glyma.05G099900, Glyma.19G116500, Glyma.02G083100, Glyma.18G201300, Glyma.03G052900, Glyma.11G187700,
Glyma.13G083800, Glyma.20G101300, Glyma.17G163600, Glyma.13G266100, Glyma.19G068200, Glyma.14G190900, Glyma.01G216400, Glyma.11G182000, Glyma.14G051300, Glyma.19G237700, Glyma.19G261800, Glyma.18G044900, Glyma.04G050600, Glyma.09G252900, Glyma.04G085600, Glyma.17G249900, Glyma.06G067000, Glyma.13G040100, Glyma.07G247900, Glyma.02G153700, Glyma.04G121900, Glyma.08G181500, Glyma.08G314500, Glyma.01G233700, Glyma.03G034600,
Glyma.16G066500, Glyma.01G212700, Glyma.18G118800, Glyma.02G204100, Glyma.11G225300, Glyma.06G269800, Glyma.02G126100, Glyma.02G164800, Glyma.03G173000, Glyma.17G141100, Glyma.07G138800, Glyma.07G269600, Glyma.01G133600, Glyma.02G137000, Glyma.06G159900, Glyma.05G086300, Glyma.13G318000, Glyma.07G060000, Glyma.05G040400, Glyma.06G201400, Glyma.03G181600, Glyma.17G135900, Glyma.02G170100, Glyma.04G132200, Glyma.19G027700,
Glyma.03G028100, Glyma.02G255500, Glyma.14G020900, Glyma.16G178200, Glyma.07G195600, Glyma.09G086400, Glyma.03G103500, Glyma.12G027600, Glyma.03G061000, Glyma.13G068200, Glyma.20G103800, Glyma.19G132100, Glyma.07G188400, Glyma.08G316400, Glyma.16G151900, Glyma.06G217200, Glyma.20G007500, Glyma.19G241700, Glyma.15G155400, Glyma.15G154500, Glyma.16G194200, Glyma.13G186000, Glyma.09G029900, Glyma.10G280700, Glyma.13G021500,
Glyma.19G081900, Glyma.11G248700, Glyma.U035000, Glyma.07G236800, Glyma.11G169900, Glyma.11G227100, Glyma.17G049900, Glyma.17G095200, Glyma.11G004800, Glyma.08G077400, Glyma.16G182700, Glyma.07G123200, Glyma.18G170200, Glyma.03G001300, Glyma.10G193100, Glyma.18G150500, Glyma.12G141100, Glyma.20G205600, Glyma.10G288600, Glyma.13G158100, Glyma.09G128000, Glyma.15G181900, Glyma.08G337400, Glyma.06G240200, Glyma.08G071800,
Glyma.04G228000, Glyma.03G034500, Glyma.U002900, Glyma.13G367300, Glyma.12G077500, Glyma.20G248800, Glyma.09G116200, Glyma.07G207300, Glyma.20G000100, Glyma.14G004800, Glyma.U030700, Glyma.19G076500, Glyma.17G181900, Glyma.10G156300, Glyma.20G064200, Glyma.07G227900, Glyma.16G178500, Glyma.20G058200, Glyma.05G129800, Glyma.05G116000, Glyma.07G161600, Glyma.01G004400, Glyma.03G155400, Glyma.05G143700, Glyma.04G084500,
Glyma.19G095000, Glyma.19G118600, Glyma.19G131000, Glyma.04G170000, Glyma.04G156000, Glyma.03G069500, Glyma.17G008100, Glyma.16G166300, Glyma.15G234700, Glyma.02G112400, Glyma.13G339900, Glyma.12G217800, Glyma.05G093200, Glyma.12G008600, Glyma.17G141500, Glyma.05G212600, Glyma.15G223600, Glyma.14G073900, Glyma.09G081500, Glyma.20G070300, Glyma.09G212800, Glyma.16G118700, Glyma.09G142300, Glyma.10G069200, Glyma.05G090100,
Glyma.17G015500, Glyma.14G013300, Glyma.02G196000, Glyma.02G021800, Glyma.11G054100, Glyma.13G080600, Glyma.05G228700, Glyma.03G004700, Glyma.10G151600, Glyma.14G119600, Glyma.07G102500, Glyma.18G301400, Glyma.17G047700, Glyma.08G140200, Glyma.18G152000, Glyma.19G168100, Glyma.02G143300, Glyma.13G350500, Glyma.18G157200, Glyma.14G180800, Glyma.20G174300, Glyma.01G084500, Glyma.18G185600, Glyma.19G247300, Glyma.18G057700,
Glyma.17G196200, Glyma.07G156700, Glyma.06G238100, Glyma.06G089600, Glyma.09G164300, Glyma.18G003700, Glyma.06G154600, Glyma.01G239600, Glyma.19G055800, Glyma.09G000200, Glyma.20G077700, Glyma.03G166800, Glyma.16G106000, Glyma.08G175300, Glyma.06G316100, Glyma.18G225300, Glyma.19G070600, Glyma.04G072900, Glyma.12G058400, Glyma.04G207200, Glyma.03G249000, Glyma.11G100000, Glyma.14G141000, Glyma.16G128100, Glyma.17G088200,
Glyma.20G234100, Glyma.08G192300, Glyma.13G317800, Glyma.20G114100, Glyma.05G142900, Glyma.16G086500, Glyma.12G127000, Glyma.19G086600, Glyma.02G027600, Glyma.16G142100, Glyma.19G219100, Glyma.12G229000, Glyma.12G047300, Glyma.05G005500, Glyma.17G214200, Glyma.11G132500, Glyma.17G239600, Glyma.02G174000, Glyma.18G252800, Glyma.08G022900, Glyma.05G034900, Glyma.20G147700, Glyma.03G024900, Glyma.16G036400, Glyma.02G112100,
Glyma.02G148400, Glyma.18G131200, Glyma.14G158000, Glyma.13G193900, Glyma.16G132700, Glyma.20G143600, Glyma.01G000300, Glyma.03G230600, Glyma.10G045400, Glyma.13G039900, Glyma.04G158400, Glyma.13G188500, Glyma.02G080400, Glyma.09G260400, Glyma.13G095600, Glyma.04G065500, Glyma.01G049000, Glyma.02G136800, Glyma.10G111600, Glyma.12G215100, Glyma.10G217900, Glyma.20G148500, Glyma.19G173400, Glyma.02G017900, Glyma.07G229200,
Glyma.05G089500, Glyma.01G108600, Glyma.19G057000, Glyma.05G072700, Glyma.12G184900, Glyma.15G046900, Glyma.19G052000, Glyma.12G065300, Glyma.11G060300, Glyma.13G168600, Glyma.08G291400, Glyma.11G047300, Glyma.07G084000, Glyma.02G206300, Glyma.13G172400, Glyma.09G263600, Glyma.11G003300, Glyma.03G000900, Glyma.13G243800, Glyma.16G110400, Glyma.02G102200, Glyma.13G329000, Glyma.09G116900, Glyma.03G024300, Glyma.10G198300,
Glyma.13G146200, Glyma.12G176600, Glyma.18G169900, Glyma.18G160200, Glyma.03G044600, Glyma.16G218700, Glyma.19G087600, Glyma.15G007700, Glyma.08G036000, Glyma.11G144100, Glyma.12G009700, Glyma.12G221300, Glyma.04G161900, Glyma.20G219500, Glyma.01G210400, Glyma.02G230000, Glyma.01G021100, Glyma.12G071300, Glyma.05G022000, Glyma.02G075000, Glyma.01G235600, Glyma.20G212600, Glyma.08G281000, Glyma.02G258000, Glyma.13G254200,
Glyma.04G047900, Glyma.01G017100, Glyma.08G057600, Glyma.02G178700, Glyma.13G329500, Glyma.01G017200, Glyma.20G116300, Glyma.04G187900, Glyma.07G120000, Glyma.17G079300, Glyma.13G150400, Glyma.02G198900, Glyma.15G108300, Glyma.03G221200, Glyma.U001200, Glyma.18G222000, Glyma.03G038700, Glyma.18G084200, Glyma.18G298700, Glyma.19G002000, Glyma.03G084900, Glyma.05G171100, Glyma.13G119700, Glyma.01G053800, Glyma.12G054000,
Glyma.08G248200, Glyma.01G093700, Glyma.14G182100, Glyma.12G139600, Glyma.19G218900, Glyma.13G060600, Glyma.05G086800, Glyma.13G262500, Glyma.16G109500, Glyma.08G144200, Glyma.13G092200, Glyma.12G151800, Glyma.07G172700, Glyma.18G266300, Glyma.15G175700, Glyma.03G025000, Glyma.01G099100, Glyma.07G153400, Glyma.13G289300, Glyma.20G152100, Glyma.07G201100, Glyma.11G140700, Glyma.13G016300, Glyma.19G122800, Glyma.09G102300,
Glyma.13G148600, Glyma.14G104100, Glyma.04G005600, Glyma.05G058900, Glyma.11G036600, Glyma.07G034700, Glyma.06G264300, Glyma.11G005800, Glyma.18G243200, Glyma.06G090900, Glyma.17G211000, Glyma.18G285800, Glyma.U036700, Glyma.04G209600, Glyma.02G226200, Glyma.04G070100, Glyma.02G217300, Glyma.12G119000, Glyma.02G270700, Glyma.05G058700, Glyma.11G028800, Glyma.13G268800, Glyma.11G069100, Glyma.06G191800, Glyma.16G199100,
Glyma.18G202100, Glyma.17G089100, Glyma.16G213000, Glyma.10G038700, Glyma.12G203100, Glyma.12G036100, Glyma.03G011600, Glyma.10G154000, Glyma.15G008400, Glyma.15G018800, Glyma.19G108700, Glyma.20G153200, Glyma.02G231400, Glyma.09G193900, Glyma.U020100, Glyma.02G242300, Glyma.11G183900, Glyma.18G237600, Glyma.03G047100, Glyma.03G024400, Glyma.02G050000, Glyma.17G004600, Glyma.06G188500, Glyma.09G126200, Glyma.11G178600,
Glyma.08G169500, Glyma.08G299900, Glyma.13G127400, Glyma.15G131900, Glyma.02G171900, Glyma.11G045700, Glyma.19G052100, Glyma.06G164700, Glyma.20G196000, Glyma.02G171700, Glyma.06G292100, Glyma.02G149300, Glyma.03G023000, Glyma.14G158100, Glyma.06G180500, Glyma.19G212700, Glyma.12G079100, Glyma.20G148200, Glyma.14G039800, Glyma.07G081900, Glyma.12G209100, Glyma.05G054100, Glyma.12G144900, Glyma.11G020000, Glyma.09G104700,
Glyma.06G324800, Glyma.18G130600, Glyma.12G033100, Glyma.05G089300, Glyma.05G043800, Glyma.12G202200, Glyma.13G212500, Glyma.11G120400, Glyma.05G035800, Glyma.20G247000, Glyma.09G176900, Glyma.06G182500, Glyma.13G342000, Glyma.11G082400, Glyma.07G027000, Glyma.10G069800, Glyma.20G167700, Glyma.18G077400, Glyma.12G152300, Glyma.18G115400, Glyma.18G076200, Glyma.U001700, Glyma.08G087700, Glyma.01G185800, Glyma.19G037200,
Glyma.10G291600, Glyma.19G036900, Glyma.15G099000, Glyma.20G049700, Glyma.14G170800, Glyma.19G149500, Glyma.15G012700, Glyma.17G143700, Glyma.08G207700, Glyma.02G007100, Glyma.08G322900, Glyma.07G140100, Glyma.01G187700, Glyma.01G035500, Glyma.08G053700, Glyma.04G196900, Glyma.20G157000, Glyma.17G106100, Glyma.09G119300, Glyma.17G079800, Glyma.16G040300, Glyma.14G109300, Glyma.18G249200, Glyma.05G114500, Glyma.17G255100,
Glyma.08G061100, Glyma.06G285500, Glyma.05G065400, Glyma.19G198700, Glyma.09G284000, Glyma.03G016300, Glyma.11G227000, Glyma.19G012000, Glyma.09G140900, Glyma.06G288000, Glyma.08G277500, Glyma.20G125900, Glyma.07G027400, Glyma.20G104800, Glyma.12G084900, Glyma.13G279100, Glyma.04G200500, Glyma.15G147500, Glyma.15G275200, Glyma.08G147200, Glyma.13G073900, Glyma.15G275000, Glyma.11G010000, Glyma.18G001300, Glyma.13G187500,
Glyma.13G048700, Glyma.08G306500, Glyma.19G105800, Glyma.08G176300, Glyma.08G013500, Glyma.01G096500, Glyma.07G053700, Glyma.18G110100, Glyma.04G106100, Glyma.13G121100, Glyma.01G196700, Glyma.09G187200, Glyma.18G154500, Glyma.09G234900, Glyma.05G068100, Glyma.12G142300, Glyma.01G212600, Glyma.12G075500, Glyma.09G257300, Glyma.11G002900, Glyma.16G221500, Glyma.17G144100, Glyma.14G099700, Glyma.20G116100, Glyma.12G190700,
Glyma.02G229300, Glyma.01G199800, Glyma.06G157000, Glyma.14G056800, Glyma.20G160000, Glyma.07G127900, Glyma.02G190900, Glyma.U018300, Glyma.01G205200, Glyma.14G151000, Glyma.11G026900, Glyma.07G239300, Glyma.04G065800, Glyma.02G259500, Glyma.13G120300, Glyma.10G192500, Glyma.13G150500, Glyma.03G098700, Glyma.12G121800, Glyma.05G198900, Glyma.04G075600, Glyma.15G030500, Glyma.13G165400, Glyma.20G201900, Glyma.16G156300,
Glyma.05G102500, Glyma.07G099900, Glyma.20G105900, Glyma.01G000200, Glyma.09G031400, Glyma.09G121100, Glyma.10G227500, Glyma.17G225300, Glyma.07G118800, Glyma.09G094900, Glyma.07G232400, Glyma.14G007600, Glyma.06G252900, Glyma.19G058500, Glyma.20G096600, Glyma.15G189600, Glyma.03G070400, Glyma.08G270600, Glyma.05G036800, Glyma.09G038500, Glyma.07G104500, Glyma.11G137600, Glyma.16G166000, Glyma.06G308000, Glyma.10G153800,
Glyma.05G165600, Glyma.03G140300, Glyma.14G058500, Glyma.19G129600, Glyma.12G062700, Glyma.13G148100, Glyma.19G173900, Glyma.01G201400, Glyma.02G234900, Glyma.14G168600, Glyma.02G030800, Glyma.11G242800, Glyma.13G016400, Glyma.12G213000, Glyma.19G155000, Glyma.03G020500, Glyma.10G237600, Glyma.05G040300, Glyma.18G135600, Glyma.05G117900, Glyma.13G161300, Glyma.20G107500, Glyma.05G174100, Glyma.11G176900, Glyma.06G230600,
Glyma.20G148000, Glyma.04G074500, Glyma.07G179300, Glyma.08G015600, Glyma.02G038500, Glyma.03G255800, Glyma.15G168100, Glyma.12G212400, Glyma.06G208600, Glyma.01G009500, Glyma.04G214600, Glyma.15G247100, Glyma.18G262000, Glyma.13G001900, Glyma.08G029100, Glyma.13G341600, Glyma.13G040400, Glyma.03G021100, Glyma.02G000900, Glyma.06G196400, Glyma.05G234900, Glyma.08G147100, Glyma.07G193600, Glyma.05G021600, Glyma.01G026600,
Glyma.03G010600, Glyma.04G135400, Glyma.08G292000, Glyma.07G003500, Glyma.09G021800, Glyma.02G246600, Glyma.17G046300, Glyma.15G236100, Glyma.19G155100, Glyma.11G214400, Glyma.11G006000, Glyma.07G051500, Glyma.13G190900, Glyma.13G349600, Glyma.16G217900, Glyma.07G095400, Glyma.13G111600, Glyma.14G123100, Glyma.13G158900, Glyma.02G240300, Glyma.19G239600, Glyma.08G022500, Glyma.11G243000, Glyma.06G022800, Glyma.11G052600,
Glyma.03G018300, Glyma.02G171100, Glyma.20G136200, Glyma.12G035100, Glyma.08G068500, Glyma.16G164800, Glyma.14G104800, Glyma.10G185400, Glyma.11G241500, Glyma.13G117200, Glyma.04G107100, Glyma.11G136700, Glyma.12G039700, Glyma.04G132700, Glyma.11G037500, Glyma.12G217600, Glyma.17G250000, Glyma.13G361500, Glyma.01G147000, Glyma.20G032500, Glyma.08G335700, Glyma.15G234300, Glyma.18G161300, Glyma.16G140000, Glyma.08G284100,
Glyma.01G231100, Glyma.09G275900, Glyma.18G014100, Glyma.04G014500, Glyma.18G139900, Glyma.10G258600, Glyma.12G112200, Glyma.18G096700, Glyma.06G172100, Glyma.03G157100, Glyma.09G075500, Glyma.07G160200, Glyma.12G025400, Glyma.09G200400, Glyma.07G188800, Glyma.10G271200, Glyma.20G059000, Glyma.U041000, Glyma.01G114100, Glyma.08G282800, Glyma.08G320800, Glyma.11G004600, Glyma.15G093600, Glyma.04G189800, Glyma.02G036000,
Glyma.16G027500, Glyma.09G111500, Glyma.04G204900, Glyma.02G124500, Glyma.13G255300, Glyma.13G051300, Glyma.08G067900, Glyma.03G219800, Glyma.04G036000, Glyma.13G001300, Glyma.01G104900, Glyma.07G213300, Glyma.04G238300, Glyma.06G161200, Glyma.07G187500, Glyma.03G040600, Glyma.03G081500, Glyma.19G044000, Glyma.16G073500, Glyma.18G069500, Glyma.18G213600, Glyma.16G095500, Glyma.14G098400, Glyma.20G184200, Glyma.03G159600,
Glyma.08G024100, Glyma.14G189200, Glyma.12G059200, Glyma.03G115600, Glyma.20G067600, Glyma.15G136300, Glyma.18G288400, Glyma.19G100200, Glyma.16G077500, Glyma.06G004700, Glyma.07G057100, Glyma.20G241100, Glyma.19G251700, Glyma.20G228600, Glyma.09G264800, Glyma.15G119300, Glyma.18G225200, Glyma.19G162000, Glyma.17G011800, Glyma.16G046300, Glyma.19G248500, Glyma.09G254200, Glyma.15G272700, Glyma.11G093500, Glyma.03G014700,
Glyma.13G027600, Glyma.11G078700, Glyma.08G219900, Glyma.08G016100, Glyma.02G290700, Glyma.08G001900, Glyma.06G133000, Glyma.07G077600, Glyma.10G029600, Glyma.18G233100, Glyma.03G006600, Glyma.12G001800, Glyma.06G128700, Glyma.08G341500, Glyma.05G185400, Glyma.09G182400, Glyma.04G235900, Glyma.U007400, Glyma.01G062500, Glyma.08G177900, Glyma.18G188000, Glyma.11G234000, Glyma.15G050000, Glyma.15G194800, Glyma.14G018900,
Glyma.09G167200, Glyma.12G034900, Glyma.08G094600, Glyma.09G206800, Glyma.12G070000, Glyma.03G044500, Glyma.02G301000, Glyma.06G144000, Glyma.03G263500, Glyma.04G167600, Glyma.05G068200, Glyma.07G183800, Glyma.10G072200, Glyma.15G145900, Glyma.16G002500, Glyma.18G277300, Glyma.08G187100, Glyma.17G094700, Glyma.08G238800, Glyma.14G127900, Glyma.06G015000, Glyma.12G165700, Glyma.06G163200, Glyma.08G216100, Glyma.02G184700,
Glyma.13G201200, Glyma.07G261700, Glyma.06G275600, Glyma.06G207200, Glyma.08G029800, Glyma.08G035200, Glyma.05G220900, Glyma.05G007900, Glyma.17G246100, Glyma.20G222400, Glyma.15G062900, Glyma.05G049700, Glyma.13G177600, Glyma.15G232300, Glyma.15G132000, Glyma.18G286600, Glyma.14G125200, Glyma.07G253400, Glyma.07G193100, Glyma.16G109600, Glyma.11G223000, Glyma.19G185200, Glyma.04G019700, Glyma.19G124900, Glyma.12G184400,
Glyma.06G246500, Glyma.08G137500, Glyma.12G004600, Glyma.06G031500, Glyma.01G056900, Glyma.14G186600, Glyma.14G160700, Glyma.13G263100, Glyma.04G116700, Glyma.01G068000, Glyma.01G207200, Glyma.06G152300, Glyma.09G165600, Glyma.18G180200, Glyma.10G041600, Glyma.20G222300, Glyma.07G232900, Glyma.15G041000, Glyma.04G091400, Glyma.19G076200, Glyma.15G105700, Glyma.03G232300, Glyma.04G061400, Glyma.18G255500, Glyma.05G119000,
Glyma.17G065400, Glyma.16G078700, Glyma.11G097300, Glyma.20G239000, Glyma.10G062300, Glyma.05G088900, Glyma.03G171700, Glyma.11G213100, Glyma.12G186500, Glyma.17G072100, Glyma.18G278000, Glyma.19G022800, Glyma.08G154600, Glyma.19G169500, Glyma.07G231400, Glyma.08G352500, Glyma.14G084600, Glyma.05G030600, Glyma.17G203200, Glyma.13G012400, Glyma.06G208500, Glyma.19G078700, Glyma.17G048000, Glyma.16G159100, Glyma.10G246300,
Glyma.19G147700, Glyma.18G126600, Glyma.09G157800, Glyma.17G251700, Glyma.08G056700, Glyma.06G150700, Glyma.19G015100, Glyma.14G053400, Glyma.04G208700, Glyma.14G103100, Glyma.16G205200, Glyma.19G192900, Glyma.04G180600, Glyma.11G058800, Glyma.14G048300, Glyma.13G303700, Glyma.17G178100, Glyma.10G065000, Glyma.20G241000, Glyma.20G153400, Glyma.08G344000, Glyma.04G135600, Glyma.12G153300, Glyma.20G015400, Glyma.01G231000,
Glyma.17G174400, Glyma.19G166900, Glyma.02G279800, Glyma.04G033400, Glyma.12G201500, Glyma.06G096700, Glyma.12G086200, Glyma.02G166200, Glyma.06G132100, Glyma.10G113200, Glyma.12G019800, Glyma.05G022600, Glyma.09G224700, Glyma.18G125800, Glyma.11G180300, Glyma.18G023300, Glyma.02G213300, Glyma.17G023000, Glyma.11G220000, Glyma.15G083400, Glyma.08G305500, Glyma.10G122400, Glyma.13G201700, Glyma.02G257700, Glyma.14G153900,
Glyma.19G176300, Glyma.16G073000, Glyma.08G296000, Glyma.20G004600, Glyma.11G125900, Glyma.05G213400, Glyma.15G043900, Glyma.07G173500, Glyma.11G133000, Glyma.15G218800, Glyma.19G136900, Glyma.15G211600, Glyma.02G289000, Glyma.16G216400, Glyma.14G079700, Glyma.07G178200, Glyma.07G196300, Glyma.09G217400, Glyma.18G194000, Glyma.15G210600, Glyma.15G173100, Glyma.06G022900, Glyma.08G115800, Glyma.07G090100, Glyma.14G159400,
Glyma.13G273500, Glyma.01G060700, Glyma.04G218200, Glyma.02G158100, Glyma.01G019100, Glyma.04G084000, Glyma.06G307300, Glyma.17G105300, Glyma.08G041800, Glyma.15G093500, Glyma.11G154700, Glyma.08G214500, Glyma.14G187200, Glyma.07G165900, Glyma.19G107200, Glyma.15G229000, Glyma.16G020500, Glyma.17G258300, Glyma.20G058300, Glyma.02G007200, Glyma.17G140400, Glyma.11G072600, Glyma.09G264200, Glyma.13G110700, Glyma.04G193300,
Glyma.03G116400, Glyma.13G064600, Glyma.01G194200, Glyma.07G087300, Glyma.03G111600, Glyma.04G158600, Glyma.19G026000, Glyma.03G201000, Glyma.08G333400, Glyma.04G052500, Glyma.14G177600, Glyma.18G090600, Glyma.04G156200, Glyma.16G066700, Glyma.07G063100, Glyma.01G241100, Glyma.11G189300, Glyma.08G088800, Glyma.02G302000, Glyma.10G132400, Glyma.03G122000, Glyma.17G170400, Glyma.16G050500, Glyma.17G150800, Glyma.15G114100,
Glyma.15G210300, Glyma.17G181600, Glyma.05G117100, Glyma.15G045900, Glyma.20G165300, Glyma.01G178300, Glyma.13G095000, Glyma.06G048200, Glyma.11G208500, Glyma.06G100400, Glyma.13G059900, Glyma.03G167400, Glyma.13G013100, Glyma.06G067100, Glyma.20G084100, Glyma.01G176400, Glyma.01G141500, Glyma.13G256500, Glyma.14G047600, Glyma.09G121900, Glyma.05G116700, Glyma.02G101500, Glyma.17G248900, Glyma.09G134500, Glyma.17G111600,
Glyma.09G061900, Glyma.20G204500, Glyma.18G092900, Glyma.10G284300, Glyma.18G186000, Glyma.02G083700, Glyma.13G045100, Glyma.13G074800, Glyma.11G103100, Glyma.20G040400, Glyma.16G112300, Glyma.20G241700, Glyma.16G197300, Glyma.09G250600, Glyma.15G177500, Glyma.07G065300, Glyma.16G174900, Glyma.03G077100, Glyma.01G192600, Glyma.07G135600, Glyma.08G214600, Glyma.01G060500, Glyma.18G276800, Glyma.03G146700, Glyma.19G239400,
Glyma.02G128500, Glyma.20G000900, Glyma.06G012100, Glyma.01G087200, Glyma.13G324700, Glyma.03G059400, Glyma.03G106400, Glyma.19G049200, Glyma.19G115700, Glyma.19G186300, Glyma.14G157000, Glyma.10G128000, Glyma.17G211300, Glyma.15G179300, Glyma.07G066600, Glyma.19G167500, Glyma.09G139900, Glyma.07G014000, Glyma.02G155400, Glyma.14G042000, Glyma.04G190700, Glyma.11G063500, Glyma.11G189200, Glyma.16G144500, Glyma.19G123200,
Glyma.14G116800, Glyma.19G242800, Glyma.06G274800, Glyma.07G141700, Glyma.08G265100, Glyma.13G161000, Glyma.02G027300, Glyma.19G237000, Glyma.01G056600, Glyma.16G071800, Glyma.20G114200, Glyma.03G083800, Glyma.20G146200, Glyma.19G129200, Glyma.19G125400, Glyma.18G260800, Glyma.03G124600, Glyma.06G086500, Glyma.13G108800, Glyma.13G327300, Glyma.05G231900, Glyma.10G125900, Glyma.12G068900, Glyma.16G081900, Glyma.19G091500,
Glyma.03G020100, Glyma.19G258200, Glyma.07G230100, Glyma.15G132300, Glyma.20G166200, Glyma.20G004800, Glyma.11G127300, Glyma.18G264600, Glyma.11G082700, Glyma.06G009200, Glyma.06G269600, Glyma.16G114700, Glyma.02G271400, Glyma.16G019900, Glyma.09G093400, Glyma.08G199100, Glyma.13G036800, Glyma.08G244100, Glyma.02G098900, Glyma.15G133100, Glyma.19G152500, Glyma.01G140400, Glyma.04G115700, Glyma.15G229900, Glyma.01G050300,
Glyma.18G029000, Glyma.16G128600, Glyma.18G271400, Glyma.11G042300, Glyma.07G103400, Glyma.11G026000, Glyma.02G151600, Glyma.08G189300, Glyma.06G150500, Glyma.09G254800, Glyma.09G221900, Glyma.05G248100, Glyma.07G064500, Glyma.13G022000, Glyma.02G130400, Glyma.04G236400, Glyma.05G067500, Glyma.17G257800, Glyma.05G156500, Glyma.05G072800, Glyma.05G039000, Glyma.03G059600, Glyma.15G058800, Glyma.09G241300, Glyma.09G174600,
Glyma.04G249100, Glyma.07G054000, Glyma.07G009600, Glyma.11G213800, Glyma.19G104400, Glyma.14G156200, Glyma.11G226000, Glyma.02G130800, Glyma.07G197000, Glyma.02G004300, Glyma.04G195400, Glyma.02G090700, Glyma.06G017800, Glyma.10G021600, Glyma.10G135600, Glyma.13G273700, Glyma.03G195900, Glyma.17G234300, Glyma.18G143300, Glyma.02G185800, Glyma.02G187800, Glyma.01G092000, Glyma.20G043600, Glyma.07G104200, Glyma.07G066300
